Amino acid metabolism > degradation > aromatic amino acid > tyrosine > homogentisate dioxygenase
Miscanthus sinensis, MapMan bin assignment (PLAZA 5.0)

Identifier: 4.2.8.4.2
Parent bin: Amino acid metabolism > degradation > aromatic amino acid > tyrosine

Genes assigned to this bin (2):
- Misin19G005400
- MisinT047100
